# Cytoskeleton organisation > actin and tubulin folding > CCT chaperonin folding complex > subunit theta (CCT8)

Organism: Lolium perenne
Source: MapMan bin assignment (PLAZA 5.0)

Genes assigned to this bin (1):
- V3.Lp_chr4_0G15242

Identifier: 20.3.1.8
Parent bin: Cytoskeleton organisation > actin and tubulin folding > CCT chaperonin folding complex
